Organism: Spirodela polyrhiza
Source: MapMan bin assignment (MapMan store resource 545)

Genes assigned to this bin (1):
- spipo19g0004800

MapMan bin: Protein modification > phosphorylation > protein aspartate phosphatase superfamily > FCP phosphatase families > subcluster D phosphatase
Identifier: 18.4.26.1.2
Parent bin: Protein modification > phosphorylation > protein aspartate phosphatase superfamily > FCP phosphatase families
